Peptidoglycan biosynthesis in Zhengella mangrovi

Class: Cell wall biogenesis. Proteins placed by automatic annotation (unreviewed entries).

Member: D-alanine--D-alanine ligase (EC 6.3.2.4). Genes: ddl (CSC94_07755, A0A2G1QPW2)
  2 D-alanine + ATP = D-alanyl-D-alanine + ADP + phosphate + H(+) [RHEA:11224]
Member: UDP-N-acetylmuramate dehydrogenase (EC 1.3.1.98). Genes: murB (CSC94_07765, A0A2G1QQ33)
  UDP-N-acetyl-alpha-D-muramate + NADP(+) = UDP-N-acetyl-3-O-(1-carboxyvinyl)-alpha-D-glucosamine + NADPH + H(+) [RHEA:12248]
Member: glutamate racemase (EC 5.1.1.3). Genes: murI (CSC94_13110, A0A2G1QN27)
  L-glutamate = D-glutamate [RHEA:12813]
Member: UDP-N-acetylmuramoyl-L-alanine--D-glutamate ligase (EC 6.3.2.9). Genes: murD (CSC94_07785, A0A2G1QPZ7)
  UDP-N-acetyl-alpha-D-muramoyl-L-alanine + D-glutamate + ATP = UDP-N-acetyl-alpha-D-muramoyl-L-alanyl-D-glutamate + ADP + phosphate + H(+) [RHEA:16429]
Member: UDP-N-acetylglucosamine 1-carboxyvinyltransferase (EC 2.5.1.7). Genes: murA (CSC94_19045, A0A2G1QIW2)
  phosphoenolpyruvate + UDP-N-acetyl-alpha-D-glucosamine = UDP-N-acetyl-3-O-(1-carboxyvinyl)-alpha-D-glucosamine + phosphate [RHEA:18681]
Member: UDP-N-acetylmuramate--L-alanine ligase (EC 6.3.2.8). Genes: murC (CSC94_07770, A0A2G1QQ53)
  UDP-N-acetyl-alpha-D-muramate + L-alanine + ATP = UDP-N-acetyl-alpha-D-muramoyl-L-alanine + ADP + phosphate + H(+) [RHEA:23372]
Member: UDP-N-acetylmuramoyl-L-alanyl-D-glutamate--2,6-diaminopimelate ligase (EC 6.3.2.13). Genes: murE (CSC94_07800, A0A2G1QPY4)
  UDP-N-acetyl-alpha-D-muramoyl-L-alanyl-D-glutamate + meso-2,6-diaminopimelate + ATP = UDP-N-acetyl-alpha-D-muramoyl-L-alanyl-gamma-D-glutamyl-meso-2,6-diaminopimelate + ADP + phosphate + H(+) [RHEA:23676]
Member: peptidoglycan glycosyltransferase (EC 2.4.99.28). Genes: mtgA (CSC94_15800, A0A2G1QL28), pbpC (CSC94_08180, A0A2G1QQ98), CSC94_05270 (A0A2G1QRC6), CSC94_06880 (A0A2G1QS91), CSC94_02390 (A0A2G1QTS2)
  [GlcNAc-(1->4)-Mur2Ac(oyl-L-Ala-gamma-D-Glu-L-Lys-D-Ala-D-Ala)](n)-di-trans,octa-cis-undecaprenyl diphosphate + beta-D-GlcNAc-(1->4)-Mur2Ac(oyl-L-Ala-gamma-D-Glu-L-Lys-D-Ala-D-Ala)-di-trans,octa-cis-undecaprenyl diphosphate = [GlcNAc-(1->4)-Mur2Ac(oyl-L-Ala-gamma-D-Glu-L-Lys-D-Ala-D-Ala)](n+1)-di-trans,octa-cis-undecaprenyl diphosphate + di-trans,octa-cis-undecaprenyl diphosphate + H(+) [RHEA:23708]
Member: UDP-N-acetylmuramoyl-tripeptide--D-alanyl-D-alanine ligase (EC 6.3.2.10). Genes: murF (CSC94_07795, A0A2G1QQ30)
  D-alanyl-D-alanine + UDP-N-acetyl-alpha-D-muramoyl-L-alanyl-gamma-D-glutamyl-meso-2,6-diaminopimelate + ATP = UDP-N-acetyl-alpha-D-muramoyl-L-alanyl-gamma-D-glutamyl-meso-2,6-diaminopimeloyl-D-alanyl-D-alanine + ADP + phosphate + H(+) [RHEA:28374]
Member: phospho-N-acetylmuramoyl-pentapeptide-transferase (EC 2.7.8.13). Genes: mraY (CSC94_07790, A0A2G1QQ56)
  UDP-N-acetyl-alpha-D-muramoyl-L-alanyl-gamma-D-glutamyl-meso-2,6-diaminopimeloyl-D-alanyl-D-alanine + di-trans,octa-cis-undecaprenyl phosphate = di-trans,octa-cis-undecaprenyl diphospho-N-acetyl-alpha-D-muramoyl-L-alanyl-D-glutamyl-meso-2,6-diaminopimeloyl-D-alanyl-D-alanine + UMP [RHEA:28386]
Member: undecaprenyldiphospho-muramoylpentapeptide beta-N-acetylglucosaminyltransferase (EC 2.4.1.227). Genes: murG (CSC94_07775, A0A2G1QQ50)
  di-trans,octa-cis-undecaprenyl diphospho-N-acetyl-alpha-D-muramoyl-L-alanyl-D-glutamyl-meso-2,6-diaminopimeloyl-D-alanyl-D-alanine + UDP-N-acetyl-alpha-D-glucosamine = di-trans,octa-cis-undecaprenyl diphospho-[N-acetyl-alpha-D-glucosaminyl-(1->4)]-N-acetyl-alpha-D-muramoyl-L-alanyl-D-glutamyl-meso-2,6-diaminopimeloyl-D-alanyl-D-alanine + UDP + H(+) [RHEA:31227]
Other members. Genes: CSC94_22770 (A0A2G1QGU7), CSC94_22405 (A0A2G1QH87), CSC94_21500 (A0A2G1QHC0), CSC94_21480 (A0A2G1QHG5), CSC94_20775 (A0A2G1QI80), CSC94_18140 (A0A2G1QJ36), amj (CSC94_16345, A0A2G1QK74), CSC94_17455 (A0A2G1QK75), CSC94_18720 (A0A2G1QK95), CSC94_16180 (A0A2G1QKS5), CSC94_14960 (A0A2G1QL55), CSC94_12420 (A0A2G1QMX6), CSC94_07165 (A0A2G1QQQ7), CSC94_04460 (A0A2G1QSF7), CSC94_00395 (A0A2G1QSS1), CSC94_01195 (A0A2G1QSX8), mviN (CSC94_01545, A0A2G1QT38), CSC94_01525 (A0A2G1QT89)
